Pathway: Glycine, serine and threonine metabolism - Corynebacterium maris
KEGG pathway cmd00260
Organism: Corynebacterium maris (Prokaryotes > Bacteria > Actinomycetota > Corynebacterium)
The steps and any description are KEGG's general ones. This genome's genes are matched to them by orthology.
Class: Metabolism > Amino acid metabolism

Serine is derived from 3-phospho-D-glycerate, an intermediate of glycolysis, and glycine is derived from serine. Threonine is an essential amino acid, which animals cannot synthesize. In bacteria and plants, threonine is derived from aspartate.

Threonine biosynthesis, aspartate => homoserine => threonine (module M00018, complete in this genome):
Step 1: L-Aspartate => 4-Phospho-L-aspartate. ATP + L-Aspartate <=> ADP + 4-Phospho-L-aspartate (R00480, EC 2.7.2.4). Catalysed by aspartate kinase: B841_01445.
Step 2: 4-Phospho-L-aspartate => L-Aspartate 4-semialdehyde. L-Aspartate 4-semialdehyde + Orthophosphate + NADP+ <=> 4-Phospho-L-aspartate + NADPH + H+ (R02291, EC 1.2.1.11). Catalysed by aspartate-semialdehyde dehydrogenase: B841_01450.
Step 3: L-Aspartate 4-semialdehyde <=> L-Homoserine. L-Homoserine + NAD+ <=> L-Aspartate 4-semialdehyde + NADH + H+ (R01773, EC 1.1.1.3). Catalysed by homoserine dehydrogenase: B841_05625. Alternatively: L-Homoserine + NADP+ <=> L-Aspartate 4-semialdehyde + NADPH + H+ (R01775, EC 1.1.1.3). Catalysed by homoserine dehydrogenase: B841_05625.
Step 4: L-Homoserine => O-Phospho-L-homoserine. ATP + L-Homoserine <=> ADP + O-Phospho-L-homoserine (R01771, EC 2.7.1.39). Catalysed by homoserine kinase: B841_05630.
Step 5: O-Phospho-L-homoserine => L-Threonine. O-Phospho-L-homoserine + H2O <=> L-Threonine + Orthophosphate (R01466, EC 4.2.3.1). Catalysed by threonine synthase: B841_09065.

Serine biosynthesis, glycerate-3P => serine (module M00020, complete in this genome):
Step 1: 3-Phospho-D-glycerate <=> 3-Phosphonooxypyruvate. 3-Phospho-D-glycerate + NAD+ <=> 3-Phosphonooxypyruvate + NADH + H+ (R01513, EC 1.1.1.95). Catalysed by D-3-phosphoglycerate dehydrogenase / 2-oxoglutarate reductase: B841_06055.
Step 2: 3-Phosphonooxypyruvate <=> O-Phospho-L-serine. O-Phospho-L-serine + 2-Oxoglutarate <=> 3-Phosphonooxypyruvate + L-Glutamate (R04173, EC 2.6.1.52). Catalysed by phosphoserine aminotransferase: B841_03815.
Step 3: O-Phospho-L-serine => L-Serine. O-Phospho-L-serine + H2O <=> L-Serine + Orthophosphate (R00582, EC 3.1.3.3). Catalysed by phosphoserine phosphatase: B841_10705.

Further reactions:
L-Aspartate 4-semialdehyde => L-2,4-Diaminobutanoate. L-Glutamate + L-Aspartate 4-semialdehyde <=> 2-Oxoglutarate + L-2,4-Diaminobutanoate (R06977, EC 2.6.1.76). Catalysed by diaminobutyrate-2-oxoglutarate transaminase: B841_00600.
Glycine <=> L-Serine. 5,10-Methylenetetrahydrofolate + Glycine + H2O <=> Tetrahydrofolate + L-Serine (R00945, EC 2.1.2.1). Catalysed by glycine hydroxymethyltransferase: B841_04560.
L-Serine => Pyruvate. L-Serine <=> Pyruvate + Ammonia (R00220, EC 4.3.1.19). Catalysed by threonine dehydratase: B841_00900, B841_08640.
Dihydrolipoylprotein => Lipoylprotein. Dihydrolipoylprotein + NAD+ <=> Lipoylprotein + NADH + H+ (R03815, EC 1.8.1.4). Catalysed by dihydrolipoyl dehydrogenase: B841_01825.
L-Threonine => 2-Oxobutanoate. L-Threonine <=> 2-Oxobutanoate + Ammonia (R00996, EC 4.3.1.19). Catalysed by threonine dehydratase: B841_00900, B841_08640.
D-Serine <=> Pyruvate. D-Serine <=> Pyruvate + Ammonia (R00221, EC 4.3.1.18). Catalysed by D-serine dehydratase: B841_07640.
L-Serine => L-Tryptophan. L-Serine + Indoleglycerol phosphate <=> L-Tryptophan + D-Glyceraldehyde 3-phosphate + H2O (R02722, EC 4.2.1.20). Catalysed by tryptophan synthase alpha chain: trpA (B841_12665); tryptophan synthase beta chain: B841_12660.
D-Glycerate => 2-Phospho-D-glycerate. D-Glycerate + ATP <=> 2-Phospho-D-glycerate + ADP (R08572, EC 2.7.1.165). Catalysed by glycerate 2-kinase: B841_05075, B841_08410.
2-Phospho-D-glycerate <=> 3-Phospho-D-glycerate (R01518, EC 5.4.2.11). Catalysed by 2,3-bisphosphoglycerate-dependent phosphoglycerate mutase: gpmA (B841_02055).

Modules complete in this genome:
Serine biosynthesis, glycerate-3P => serine (M00020)
Threonine biosynthesis, aspartate => homoserine => threonine (M00018)
